Organism: Muricoccus roseus. Proteins placed by automatic annotation (unreviewed entries).

Member: 4-hydroxybenzoate polyprenyltransferase (EC 2.5.1.39). Genes: ubiA (SAMN02745194_03425, A0A1M6MBM8)
  all-trans-octaprenyl diphosphate + 4-hydroxybenzoate = 4-hydroxy-3-(all-trans-octaprenyl)benzoate + diphosphate [RHEA:27782]
Member: 2-methoxy-6-polyprenyl-1,4-benzoquinol methylase (EC 2.1.1.201); demethylmenaquinone methyltransferase (EC 2.1.1.163). Genes: ubiE (SAMN02745194_00549, A0A1M6C102)
  a 2-methoxy-6-(all-trans-polyprenyl)benzene-1,4-diol + S-adenosyl-L-methionine = a 5-methoxy-2-methyl-3-(all-trans-polyprenyl)benzene-1,4-diol + S-adenosyl-L-homocysteine + H(+) [RHEA:28286]
  a 2-demethylmenaquinol + S-adenosyl-L-methionine = a menaquinol + S-adenosyl-L-homocysteine + H(+) [RHEA:42640]
Member: 3-demethylubiquinol 3-O-methyltransferase (EC 2.1.1.64); 2-polyprenyl-6-hydroxyphenol methylase (EC 2.1.1.222). Genes: ubiG (SAMN02745194_04414, A0A1M6QIM0)
  a 3-demethylubiquinol + S-adenosyl-L-methionine = a ubiquinol + S-adenosyl-L-homocysteine + H(+) [RHEA:44380]
  a 3-(all-trans-polyprenyl)benzene-1,2-diol + S-adenosyl-L-methionine = a 2-methoxy-6-(all-trans-polyprenyl)phenol + S-adenosyl-L-homocysteine + H(+) [RHEA:31411]
Other members. Genes: SAMN02745194_02205 (A0A1M6I3N7), SAMN02745194_04305 (A0A1M6Q669)

Pathway: ubiquinone biosynthesis (cofactor biosynthesis) in Muricoccus roseus.
